Organism: Triticum dicoccoides
Source: MapMan bin assignment (PLAZA 5.0)

Genes assigned to this bin (1):
- TRIDC7AG038790

MapMan bin: Photosynthesis > photophosphorylation > photosystem II > repair and reassembly cycle > assembly factor (CYP38)
Identifier: 1.1.1.4.8
Parent bin: Photosynthesis > photophosphorylation > photosystem II > repair and reassembly cycle
